Protein translocation > nucleus > nucleocytoplasmic transport > nuclear pore complex (NPC) > outer ring > scaffold nucleoporin (SEH1)
Davidia involucrata, MapMan bin assignment (PLAZA 5.0)

Identifier: 23.5.1.1.1.7
Parent bin: Protein translocation > nucleus > nucleocytoplasmic transport > nuclear pore complex (NPC) > outer ring

Genes assigned to this bin (1):
- Dinv38851
